Cell Envelope Biosynthesis in Lactobacillus rennini DSM 20253
Subsystem of EMBL GEMs Lactobacillus rennini DSM 20253, a genome-scale metabolic model of Lactobacillus rennini DSM 20253. It holds 81 reactions and 32 genes.
The model file names no subsystems; reactions are grouped by the subsystem or pathway that their identifiers have in BiGG, VMH, KEGG or MetaCyc, so a group may be only a fragment of its pathway.

reaction | equation | compartment | EC | gene rule | PMID
3-oxoacyl-[acyl-carrier-protein] reductase (n-C4:0) | Acetoacetyl-ACP + H+ + NADPH <=> (3R)-3-Hydroxyacyl-[acyl-carrier protein] + NADP+ | cytosol | 1.1.1.100 | WP_057873583.1 or WP_057873768.1 or WP_057874565.1 or WP_083485620.1 | -
3-hydroxyacyl-[acyl-carrier-protein] dehydratase (n-C4:0) | (3R)-3-Hydroxyacyl-[acyl-carrier protein] => But-2-enoyl-[acyl-carrier protein] + H2O | cytosol | 4.2.1.58 | - | -
Enoyl-[acyl-carrier-protein] reductase (NADH) (n-C4:0) | But-2-enoyl-[acyl-carrier protein] + H+ + NADH => Butyryl-ACP (n-C4:0ACP) + NAD+ | cytosol | 2.3.1.- | - | -
3-oxoacyl-[acyl-carrier-protein] synthase (n-C6:0) | Butyryl-ACP (n-C4:0ACP) + H+ + Malonyl-[acyl-carrier protein] => 3-Oxohexanoyl-[acyl-carrier protein] + Acyl carrier protein + CO2 | cytosol | 2.3.1.86 | WP_057873032.1 | -
3-oxoacyl-[acyl-carrier-protein] reductase (n-C6:0) | 3-Oxohexanoyl-[acyl-carrier protein] + H+ + NADPH <=> (R)-3-Hydroxyhexanoyl-[acyl-carrier protein] + NADP+ | cytosol | 2.3.1.86 | WP_057873583.1 or WP_057873768.1 or WP_057874565.1 or WP_083485620.1 | -
3-hydroxyacyl-[acyl-carrier-protein] dehydratase (n-C6:0) | (R)-3-Hydroxyhexanoyl-[acyl-carrier protein] => H2O + Trans-Hex-2-enoyl-[acyl-carrier protein] | cytosol | 4.2.1.59 | - | -
Enoyl-[acyl-carrier-protein] reductase (NADPH) (n-C6:0) | H+ + NADPH + Trans-Hex-2-enoyl-[acyl-carrier protein] => Hexanoyl-ACP (n-C6:0ACP) + NADP+ | cytosol | 2.3.1.86 | - | -
3-oxoacyl-[acyl-carrier-protein] synthase (n-C8:0) | H+ + Hexanoyl-ACP (n-C6:0ACP) + Malonyl-[acyl-carrier protein] => 3-Oxooctanoyl-[acyl-carrier protein] + Acyl carrier protein + CO2 | cytosol | 2.3.1.86 | WP_057873032.1 | -
3-oxoacyl-[acyl-carrier-protein] reductase (n-C8:0) | 3-Oxooctanoyl-[acyl-carrier protein] + H+ + NADPH <=> (R)-3-Hydroxyoctanoyl-[acyl-carrier protein] + NADP+ | cytosol | 2.3.1.86 | WP_057873583.1 or WP_057873768.1 or WP_057874565.1 or WP_083485620.1 | -
3-hydroxyacyl-[acyl-carrier-protein] dehydratase (n-C8:0) | (R)-3-Hydroxyoctanoyl-[acyl-carrier protein] => H2O + Trans-Oct-2-enoyl-[acyl-carrier protein] | cytosol | 4.2.1.59 | - | -
Enoyl-[acyl-carrier-protein] reductase (NADPH) (n-C8:0) | H+ + NADPH + Trans-Oct-2-enoyl-[acyl-carrier protein] => NADP+ + Octanoyl-ACP (n-C8:0ACP) | cytosol | 2.3.1.86 | - | -
3-oxoacyl-[acyl-carrier-protein] synthase (n-C10:0) | H+ + Malonyl-[acyl-carrier protein] + Octanoyl-ACP (n-C8:0ACP) => 3-Oxodecanoyl-[acyl-carrier protein] + Acyl carrier protein + CO2 | cytosol | 2.3.1.86 | WP_057873032.1 | -
3-oxoacyl-[acyl-carrier-protein] reductase (n-C10:0) | 3-Oxodecanoyl-[acyl-carrier protein] + H+ + NADPH <=> (R)-3-Hydroxydecanoyl-[acyl-carrier protein] + NADP+ | cytosol | 2.3.1.86 | WP_057873583.1 or WP_057873768.1 or WP_057874565.1 or WP_083485620.1 | -
3-hydroxyacyl-[acyl-carrier-protein] dehydratase (n-C10:0) | (R)-3-Hydroxydecanoyl-[acyl-carrier protein] => H2O + Trans-Dec-2-enoyl-[acyl-carrier protein] | cytosol | 4.2.1.59 | - | -
Enoyl-[acyl-carrier-protein] reductase (NADPH) (n-C10:0) | H+ + NADPH + Trans-Dec-2-enoyl-[acyl-carrier protein] => Decanoyl-ACP (n-C10:0ACP) + NADP+ | cytosol | 2.3.1.86 | - | -
3-oxoacyl-[acyl-carrier-protein] synthase (n-C12:0) | Decanoyl-ACP (n-C10:0ACP) + H+ + Malonyl-[acyl-carrier protein] => 3-Oxododecanoyl-[acyl-carrier protein] + Acyl carrier protein + CO2 | cytosol | 2.3.1.86 | WP_057873032.1 | -
3-oxoacyl-[acyl-carrier-protein] reductase (n-C12:0) | 3-Oxododecanoyl-[acyl-carrier protein] + H+ + NADPH <=> (R)-3-Hydroxydodecanoyl-[acyl-carrier protein] + NADP+ | cytosol | 2.3.1.86 | WP_057873583.1 or WP_057873768.1 or WP_057874565.1 or WP_083485620.1 | -
3-hydroxyacyl-[acyl-carrier-protein] dehydratase (n-C12:0) | (R)-3-Hydroxydodecanoyl-[acyl-carrier protein] => H2O + Trans-Dodec-2-enoyl-[acyl-carrier protein] | cytosol | 4.2.1.59 | - | -
Enoyl-[acyl-carrier-protein] reductase (NADH) (n-C12:0) | H+ + NADH + Trans-Dodec-2-enoyl-[acyl-carrier protein] => Dodecanoyl-ACP (n-C12:0ACP) + NAD+ | cytosol | 2.3.1.- | - | -
3-oxoacyl-[acyl-carrier-protein] synthase (n-C14:0) | Dodecanoyl-ACP (n-C12:0ACP) + H+ + Malonyl-[acyl-carrier protein] => 3-Oxotetradecanoyl-[acyl-carrier protein] + Acyl carrier protein + CO2 | cytosol | 2.3.1.86 | WP_057873032.1 | -
3-oxoacyl-[acyl-carrier-protein] reductase (n-C14:0) | 3-Oxotetradecanoyl-[acyl-carrier protein] + H+ + NADPH <=> (R)-3-Hydroxytetradecanoyl-[acyl-carrier protein] + NADP+ | cytosol | 2.3.1.86 | WP_057873583.1 or WP_057873768.1 or WP_057874565.1 or WP_083485620.1 | -
Acyl-[acyl-carrier-protein] synthetase (n-C14:0) | Acyl carrier protein + ATP + Tetradecanoate (n-C14:0) => AMP + Myristoyl-ACP (n-C14:0ACP) + Diphosphate | cytosol | 6.2.1.20 | - | -
3-oxoacyl-[acyl-carrier-protein] synthase (n-C16:0) | H+ + Malonyl-[acyl-carrier protein] + Myristoyl-ACP (n-C14:0ACP) => 3-Oxohexadecanoyl-[acyl-carrier protein] + Acyl carrier protein + CO2 | cytosol | 2.3.1.86 | WP_057873032.1 | -
3-oxoacyl-[acyl-carrier-protein] reductase (n-C16:0) | 3-Oxohexadecanoyl-[acyl-carrier protein] + H+ + NADPH <=> R-3-hydroxypalmitoyl-[acyl-carrier protein] + NADP+ | cytosol | 2.3.1.86 | WP_057873583.1 or WP_057873768.1 or WP_057874565.1 or WP_083485620.1 | -
3-hydroxyacyl-[acyl-carrier-protein] dehydratase (n-C16:0) | R-3-hydroxypalmitoyl-[acyl-carrier protein] => H2O + Trans-Hexadec-2-enoyl-[acyl-carrier protein] | cytosol | 4.2.1.59 | - | -
Enoyl-[acyl-carrier-protein] reductase (NADH) (n-C16:0) | H+ + NADH + Trans-Hexadec-2-enoyl-[acyl-carrier protein] => NAD+ + Palmitoyl-ACP (n-C16:0ACP) | cytosol | 1.3.1.9 | - | -
3-oxoacyl-[acyl-carrier-protein] synthase (n-C18:0) | H+ + Malonyl-[acyl-carrier protein] + Palmitoyl-ACP (n-C16:0ACP) => 3-Oxooctadecanoyl-[acyl-carrier protein] + Acyl carrier protein + CO2 | cytosol | 2.3.1.41 | WP_057873032.1 | -
3-oxoacyl-[acyl-carrier-protein] reductase (n-C18:0) | 3-Oxooctadecanoyl-[acyl-carrier protein] + H+ + NADPH <=> (R)-3-Hydroxyoctadecanoyl-[acyl-carrier protein] + NADP+ | cytosol | 1.1.1.100 | WP_057873583.1 or WP_057873768.1 or WP_057874565.1 or WP_083485620.1 | -
3-hydroxyacyl-[acyl-carrier-protein] dehydratase (n-C18:0) | (R)-3-Hydroxyoctadecanoyl-[acyl-carrier protein] => H2O + Trans-octadec-2-enoyl-[acyl-carrier protein] | cytosol | 4.2.1.61 | - | -
Enoyl-[acyl-carrier-protein] reductase (NADH) (n-C18:0) | H+ + NADH + Trans-octadec-2-enoyl-[acyl-carrier protein] => NAD+ + Octadecanoyl-ACP (n-C18:0ACP) | cytosol | 1.3.1.9 | - | -
Acyl-[acyl-carrier-protein] synthetase  (n-C14:1) | Acyl carrier protein + ATP + Tetradecenoate (n-C14:1) => AMP + Diphosphate + Cis-tetradec-7-enoyl-[acyl-carrier protein] (n-C14:1) | cytosol | 6.2.1.20 | - | -
3-oxoacyl-[acyl-carrier-protein] synthase (n-C16:1) | H+ + Malonyl-[acyl-carrier protein] + Cis-tetradec-7-enoyl-[acyl-carrier protein] (n-C14:1) => 3-oxo-cis-palm-9-eoyl-[acyl-carrier protein] + Acyl carrier protein + CO2 | cytosol | 2.3.1.41 | WP_057873032.1 | -
3-oxoacyl-[acyl-carrier-protein] reductase (n-C16:1) | 3-oxo-cis-palm-9-eoyl-[acyl-carrier protein] + H+ + NADPH => (R)-3-hydroxy-cis-palm-9-eoyl-[acyl-carrier protein] + NADP+ | cytosol | 1.1.1.100 | WP_057873583.1 or WP_057873768.1 or WP_057874565.1 or WP_083485620.1 | -
3-hydroxyacyl-[acyl-carrier-protein] dehydratase (n-C16:1) | (R)-3-hydroxy-cis-palm-9-eoyl-[acyl-carrier protein] => H2O + Trans-3-cis-9-palmitoleoyl-[acyl-carrier protein] | cytosol | 4.2.1.61 | - | -
Enoyl-[acyl-carrier-protein] reductase (NADH) (n-C16:1) | H+ + NADH + Trans-3-cis-9-palmitoleoyl-[acyl-carrier protein] => Cis-hexadec-9-enoyl-[acyl-carrier protein] (n-C16:1) + NAD+ | cytosol | 1.3.1.9 | - | -
3-oxoacyl-[acyl-carrier-protein] synthase (n-C18:1) | H+ + Cis-hexadec-9-enoyl-[acyl-carrier protein] (n-C16:1) + Malonyl-[acyl-carrier protein] => 3-oxo-cis-vacc-11-enoyl-[acyl-carrier protein] + Acyl carrier protein + CO2 | cytosol | 2.3.1.179 | WP_057873032.1 | -
3-oxoacyl-[acyl-carrier-protein] reductase (n-C18:1) | 3-oxo-cis-vacc-11-enoyl-[acyl-carrier protein] + H+ + NADPH => (R)-3-hydroxy-cis-vacc-11-enoyl-[acyl-carrier protein] + NADP+ | cytosol | 1.1.1.100 | WP_057873583.1 or WP_057873768.1 or WP_057874565.1 or WP_083485620.1 | -
3-hydroxyacyl-[acyl-carrier-protein] dehydratase (n-C18:1) | (R)-3-hydroxy-cis-vacc-11-enoyl-[acyl-carrier protein] => H2O + Trans-3-cis-11-vacceoyl-[acyl-carrier protein] | cytosol | 4.2.1.61 | - | -
Enoyl-[acyl-carrier-protein] reductase (NADH) (n-C18:1) | H+ + NADH + Trans-3-cis-11-vacceoyl-[acyl-carrier protein] => NAD+ + Cis-octadec-11-enoyl-[acyl-carrier protein] (n-C18:1) | cytosol | 1.3.1.9 | - | -
Acyl-[acyl-carrier-protein] synthetase  (n-C16:0) | Acyl carrier protein + ATP + Hexadecanoate (n-C16:0) => AMP + Palmitoyl-ACP (n-C16:0ACP) + Diphosphate | cytosol | 6.2.1.20 | - | -
Acyl-[acyl-carrier-protein] synthetase  (n-C16:1) | Acyl carrier protein + ATP + Hexadecenoate (n-C16:1) => AMP + Cis-hexadec-9-enoyl-[acyl-carrier protein] (n-C16:1) + Diphosphate | cytosol | - | - | -
Acyl-[acyl-carrier-protein] synthetase  (n-C18:1) | Acyl carrier protein + ATP + Octadecenoate (n-C18:1) => AMP + Cis-octadec-11-enoyl-[acyl-carrier protein] (n-C18:1) + Diphosphate | cytosol | - | - | -
Acyl-[acyl-carrier-protein] synthetase  (n-C18:0) | Acyl carrier protein + ATP + Octadecanoate (n-C18:0) => AMP + Octadecanoyl-ACP (n-C18:0ACP) + Diphosphate | cytosol | 6.2.1.20 | - | -
Acyl-[acyl-carrier-protein] synthetase  (n-C12:0) | Acyl carrier protein + ATP + Dodecanoate (n-C12:0) => AMP + Dodecanoyl-ACP (n-C12:0ACP) + Diphosphate | cytosol | 6.2.1. | - | -
D-alanine-D-alanine ligase (reversible) | 2 D-Alanine + ATP <=> ADP + D-Alanyl-D-alanine + H+ + Phosphate | cytosol | 6.3.2.4 | WP_057873083.1 or WP_057873091.1 | -
UDP-N-acetylmuramoyl-L-alanyl-D-glutamyl-meso-2,6-diaminopimeloyl-D-alanyl-D-alanine synthetase | D-Alanyl-D-alanine + ATP + UDP-N-acetylmuramoyl-L-alanyl-D-gamma-glutamyl-meso-2,6-diaminopimelate => ADP + H+ + Phosphate + UDP-N-acetylmuramoyl-L-alanyl-D-glutamyl-meso-2,6-diaminopimeloyl-D-alanyl-D-alanine | cytosol | 6.3.2.10 | WP_057873084.1 | -
Phospho-N-acetylmuramoyl-pentapeptide-transferase (meso-2,6-diaminopimelate) | Undecaprenyl phosphate + UDP-N-acetylmuramoyl-L-alanyl-D-glutamyl-meso-2,6-diaminopimeloyl-D-alanyl-D-alanine => Undecaprenyl-diphospho-N-acetylmuramoyl-L-alanyl-D-glutamyl-meso-2,6-diaminopimeloyl-D-alanyl-D-alanine + UMP | cytosol | 2.7.8.13 | WP_057874247.1 | -
UDP-N-acetylglucosamine-N-acetylmuramyl-(pentapeptide)pyrophosphoryl-undecaprenol N-acetylglucosamine transferase | UDP-N-acetyl-D-glucosamine + Undecaprenyl-diphospho-N-acetylmuramoyl-L-alanyl-D-glutamyl-meso-2,6-diaminopimeloyl-D-alanyl-D-alanine => H+ + Undecaprenyl-diphospho-N-acetylmuramoyl-(N-acetylglucosamine)-L-ala-D-glu-meso-2,6-diaminopimeloyl-D-ala-D-ala + UDP | cytosol | 2.4.1.227 | WP_057874245.1 | -
PBP substrate translocator | Undecaprenyl-diphospho-N-acetylmuramoyl-(N-acetylglucosamine)-L-ala-D-glu-meso-2,6-diaminopimeloyl-D-ala-D-ala [cytosol] <=> Undecaprenyl-diphospho-N-acetylmuramoyl-(N-acetylglucosamine)-L-ala-D-glu-meso-2,6-diaminopimeloyl-D-ala-D-ala [extracellular space] | several | - | - | -
Murein polymerizing transglycosylase 2 (three linked units) | Two linked disacharide pentapeptide murein units (uncrosslinked, middle of chain) + Undecaprenyl-diphospho-N-acetylmuramoyl-(N-acetylglucosamine)-L-ala-D-glu-meso-2,6-diaminopimeloyl-D-ala-D-ala => H+ + Three linked disacharide pentapeptide murein units (uncrosslinked, middle of chain) + Undecaprenyl diphosphate | extracellular space | - | WP_083485696.1 | -
Murein crosslinking transpeptidase 1A:(A2pm->D-ala) (periplasm) | Three linked disacharide pentapeptide murein units (uncrosslinked, middle of chain) => 2 D-Alanine + Three disacharide linked murein units (pentapeptide crosslinked tetrapeptide (A2pm->D-ala) tetrapeptide corsslinked tetrapeptide (A2pm->D-ala)) (middle of chain) | extracellular space | - | WP_083485696.1 | -
Undecaprenyl-diphosphatase (periplasm) | H2O + Undecaprenyl diphosphate => H+ + Phosphate + Undecaprenyl phosphate | extracellular space | - | WP_057874658.1 | -
Murein polymerizing transglycosylase | 2 Undecaprenyl-diphospho-N-acetylmuramoyl-(N-acetylglucosamine)-L-ala-D-glu-meso-2,6-diaminopimeloyl-D-ala-D-ala => 2 H+ + Two linked disacharide pentapeptide murein units (uncrosslinked, middle of chain) + 2 Undecaprenyl diphosphate | extracellular space | - | WP_083485696.1 | -
Murein crosslinking transpeptidase 1A:(A2pm->D-ala) (periplasm) | Two linked disacharide pentapeptide murein units (uncrosslinked, middle of chain) => D-Alanine + Two disacharide linked murein units, pentapeptide crosslinked tetrapeptide (A2pm->D-ala) (middle of chain) | extracellular space | - | WP_083485696.1 | -
Murein crosslinking transpeptidase 1B:(A2pm->A2pm) (periplasm) | Two linked disacharide pentapeptide murein units (uncrosslinked, middle of chain) => D-Alanyl-D-alanine + Two disacharide linked murein units, pentapeptide corsslinked tripeptide (A2pm->A2pm) (middle of chain) | extracellular space | - | WP_083485696.1 | -
Ethanolamine ammonia-lyase | Ethanolamine => Acetaldehyde + Ammonium | cytosol | 4.3.1.7 | WP_057874130.1 and WP_057874131.1 | -
Fatty-acid-CoA thioesterase (tetradecanoate) | H2O + Tetradecanoyl-CoA (n-C14:0CoA) => CoA + H+ + Tetradecanoate (n-C14:0) | cytosol | 3.1.2.2 | - | -
Fatty-acid-CoA thioesterase (hexadecanoate) | H2O + Palmitoyl-CoA (n-C16:0CoA) => CoA + H+ + Hexadecanoate (n-C16:0) | cytosol | 3.1.2.22 | - | -
Fatty-acid-CoA thioesterase (octadecanoate) | H2O + Stearoyl-CoA (n-C18:0CoA) => CoA + H+ + Octadecanoate (n-C18:0) | cytosol | 3.1.2.2 | - | -
Fatty-acid-CoA ligase (tetradecenoate transport via vectoral Co-A coupling) | ATP [cytosol] + CoA [cytosol] + H+ [periplasm] + Tetradecenoate (n-C14:1) [periplasm] => AMP [cytosol] + H+ [cytosol] + Diphosphate [cytosol] + Tetradecenoyl-CoA (n-C14:1CoA) [cytosol] | several | - | - | -
Fatty-acid-CoA thioesterase (tetradecenoate) | H2O + Tetradecenoyl-CoA (n-C14:1CoA) => CoA + H+ + Tetradecenoate (n-C14:1) | cytosol | - | - | -
Fatty-acid-CoA ligase (hexadecenoate transport via vectoral Co-A coupling) | ATP [cytosol] + CoA [cytosol] + H+ [periplasm] + Hexadecenoate (n-C16:1) [periplasm] => AMP [cytosol] + H+ [cytosol] + Hexadecenoyl-CoA (n-C16:1CoA) [cytosol] + Diphosphate [cytosol] | several | - | - | -
Fatty-acid-CoA thioesterase (hexadecenoate) | H2O + Hexadecenoyl-CoA (n-C16:1CoA) => CoA + H+ + Hexadecenoate (n-C16:1) | cytosol | - | - | -
Glucosamine-1-phosphate N-acetyltransferase | Acetyl-CoA + D-Glucosamine 1-phosphate => N-Acetyl-D-glucosamine 1-phosphate + CoA + H+ | cytosol | 2.3.1.157 | WP_057873068.1 | -
UDP-N-acetylglucosamine diphosphorylase | N-Acetyl-D-glucosamine 1-phosphate + H+ + UTP => Diphosphate + UDP-N-acetyl-D-glucosamine | cytosol | 2.7.7.23 | WP_057873068.1 | -
UDP-N-acetylglucosamine 1-carboxyvinyltransferase | Phosphoenolpyruvate + UDP-N-acetyl-D-glucosamine => Phosphate + UDP-N-acetyl-3-O-(1-carboxyvinyl)-D-glucosamine | cytosol | 2.5.1.7 | WP_057873076.1 or WP_057873751.1 | -
UDP-N-acetylenolpyruvoylglucosamine reductase | H+ + NADPH + UDP-N-acetyl-3-O-(1-carboxyvinyl)-D-glucosamine => NADP+ + UDP-N-acetylmuramate | cytosol | 1.3.1.98 | WP_057874861.1 | -
UDP-N-acetylmuramoyl-L-alanine synthetase | L-Alanine + ATP + UDP-N-acetylmuramate => ADP + H+ + Phosphate + UDP-N-acetylmuramoyl-L-alanine | cytosol | 6.3.2.8 | WP_057874807.1 | -
UDP-N-acetylmuramoyl-L-alanyl-D-glutamate synthetase | ATP + D-Glutamate + UDP-N-acetylmuramoyl-L-alanine => ADP + H+ + Phosphate + UDP-N-acetylmuramoyl-L-alanyl-D-glutamate | cytosol | 6.3.2.9 | WP_057874246.1 | -
UDP-N-acetylmuramoyl-L-alanyl-D-glutamyl-meso-2,6-diaminopimelate synthetase | Meso-2,6-Diaminoheptanedioate + ATP + UDP-N-acetylmuramoyl-L-alanyl-D-glutamate => ADP + H+ + Phosphate + UDP-N-acetylmuramoyl-L-alanyl-D-gamma-glutamyl-meso-2,6-diaminopimelate | cytosol | 6.3.2.13 | WP_057873767.1 or WP_057874205.1 | -
Glucose-1-phosphate thymidylyltransferase | DTTP + D-Glucose 1-phosphate + H+ => DTDPglucose + Diphosphate | cytosol | 2.7.7.24 | WP_057874110.1 | -
DTDPglucose 4,6-dehydratase | DTDPglucose => DTDP-4-dehydro-6-deoxy-D-glucose + H2O | cytosol | 4.2.1.46 | WP_057874108.1 | -
DTDP-4-dehydrorhamnose 3,5-epimerase | DTDP-4-dehydro-6-deoxy-D-glucose => DTDP-4-dehydro-6-deoxy-L-mannose | cytosol | 5.1.3.13 | WP_057874109.1 | -
DTDP-4-dehydrorhamnose reductase | DTDP-4-dehydro-6-deoxy-L-mannose + H+ + NADPH => DTDP-L-rhamnose + NADP+ | cytosol | 1.1.1.133 | WP_057874107.1 | -
UTP-glucose-1-phosphate uridylyltransferase (irreversible) | D-Glucose 1-phosphate + H+ + UTP => Diphosphate + UDPglucose | cytosol | 2.7.7.9 | WP_057874517.1 | -
UDPglucose 6-dehydrogenase | H2O + 2 NAD+ + UDPglucose => 3 H+ + 2 NADH + UDP-D-glucuronate | cytosol | 1.1.1.22 | WP_083485574.1 | -
Glutamine-fructose-6-phosphate transaminase | D-Fructose 6-phosphate + L-Glutamine => D-Glucosamine 6-phosphate + L-Glutamate | cytosol | 2.6.1.16 | WP_057874875.1 | -
Phosphoglucosamine mutase | D-Glucosamine 1-phosphate <=> D-Glucosamine 6-phosphate | cytosol | 5.4.2.10 | WP_057874874.1 | -
Glutamate racemase | D-Glutamate <=> L-Glutamate | cytosol | 5.1.1.3 | WP_057874337.1 | -
Myo-inositol 1-phosphatase | H2O + 1D-myo-Inositol 1-phosphate => Myo-Inositol + Phosphate | cytosol | 3.1.3.25 | WP_057874262.1 | -
Undecaprenyl-diphosphatase | H2O + Undecaprenyl diphosphate => H+ + Phosphate + Undecaprenyl phosphate | cytosol | - | WP_057874658.1 | -

Genes: WP_057873583.1, WP_057873768.1, WP_057874565.1, WP_083485620.1, WP_057873032.1, WP_057873083.1, WP_057873091.1, WP_057874130.1, WP_057874131.1, WP_057873068.1, WP_057874110.1, WP_057874517.1, WP_057874875.1, WP_057874337.1, WP_083485696.1, WP_057874262.1, WP_057874247.1, WP_057874874.1, WP_057874109.1, WP_057874107.1, WP_057874108.1, WP_057873767.1, WP_057874205.1, WP_057873076.1, WP_057873751.1, WP_057874245.1, WP_057874246.1, WP_057874807.1, WP_057874861.1, WP_057874658.1, WP_083485574.1, WP_057873084.1